L-arginine biosynthesis in Cohaesibacter marisflavi

Class: Amino-acid biosynthesis. Proteins placed by automatic annotation (unreviewed entries).

Sub-pathway: N(2)-acetyl-L-ornithine from L-glutamate
Step 1 of 4: amino-acid N-acetyltransferase (EC 2.3.1.1); glutamate N-acetyltransferase (EC 2.3.1.35). Genes: argJ (SAMN04488056_12510, A0A1I5N2D4)
  L-glutamate + acetyl-CoA = N-acetyl-L-glutamate + CoA + H(+) [RHEA:24292]
  N(2)-acetyl-L-ornithine + L-glutamate = N-acetyl-L-glutamate + L-ornithine [RHEA:15349]
Step 2 of 4: acetylglutamate kinase (EC 2.7.2.8). Genes: argB (SAMN04488056_105130, A0A1I5GRG3)
  N-acetyl-L-glutamate + ATP = N-acetyl-L-glutamyl 5-phosphate + ADP [RHEA:14629]
Step 3 of 4: N-acetyl-gamma-glutamyl-phosphate reductase (EC 1.2.1.38). Genes: argC (SAMN04488056_111126, A0A1I5JF64)
  N-acetyl-L-glutamate 5-semialdehyde + phosphate + NADP(+) = N-acetyl-L-glutamyl 5-phosphate + NADPH + H(+) [RHEA:21588]
Step 4 of 4: acetylornithine transaminase (EC 2.6.1.11). Genes: argD (SAMN04488056_102384, A0A1I5CWV4)
  N(2)-acetyl-L-ornithine + 2-oxoglutarate = N-acetyl-L-glutamate 5-semialdehyde + L-glutamate [RHEA:18049]

Sub-pathway: carbamoyl phosphate from bicarbonate
Step 1 of 1: carbamoyl-phosphate synthase (glutamine-hydrolyzing) (EC 6.3.5.5). Genes: carA (SAMN04488056_106154, A0A1I5HCA9)
  hydrogencarbonate + L-glutamine + 2 ATP + H2O = carbamoyl phosphate + L-glutamate + 2 ADP + phosphate + 2 H(+) [RHEA:18633]
  L-glutamine + H2O = L-glutamate + NH4(+) [RHEA:15889]
Step 1 of 1: carbamoyl-phosphate synthase (glutamine-hydrolyzing) (EC 6.3.5.5); carbamoyl-phosphate synthase (ammonia) (EC 6.3.4.16). Genes: carB (SAMN04488056_106157, A0A1I5HC95)
  hydrogencarbonate + L-glutamine + 2 ATP + H2O = carbamoyl phosphate + L-glutamate + 2 ADP + phosphate + 2 H(+) [RHEA:18633]
  hydrogencarbonate + NH4(+) + 2 ATP = carbamoyl phosphate + 2 ADP + phosphate + 2 H(+) [RHEA:18029]

Sub-pathway: L-arginine from L-ornithine and carbamoyl phosphate
Step 2 of 3: argininosuccinate synthase (EC 6.3.4.5). Genes: argG (SAMN04488056_11198, A0A1I5JDD4)
  L-citrulline + L-aspartate + ATP = 2-(N(omega)-L-arginino)succinate + AMP + diphosphate + H(+) [RHEA:10932]
Step 3 of 3: argininosuccinate lyase (EC 4.3.2.1). Genes: argH (SAMN04488056_10970, A0A1I5ILC1)
  2-(N(omega)-L-arginino)succinate = fumarate + L-arginine [RHEA:24020]
